Pathway: Peptidoglycan biosynthesis - Pseudomonas oryziphila
KEGG pathway pory00550
Organism: Pseudomonas oryziphila (Prokaryotes > Bacteria > other Gammaproteobacteria > Pseudomonas)
Genes are placed on KEGG's reference pathway by orthology. The organism may not use every step.
Class: Metabolism > Glycan biosynthesis and metabolism

## Reactions
- UDP-N-acetyl-alpha-D-glucosamine => UDP-N-acetyl-3-(1-carboxyvinyl)-D-glucosamine. Phosphoenolpyruvate + UDP-N-acetyl-alpha-D-glucosamine <=> UDP-N-acetyl-3-(1-carboxyvinyl)-D-glucosamine + Orthophosphate (R00660, EC 2.5.1.7). Catalysed by UDP-N-acetylglucosamine 1-carboxyvinyltransferase: murA (EJA05_22725).
- UDP-N-acetyl-3-(1-carboxyvinyl)-D-glucosamine => UDP-N-acetylmuramate. UDP-N-acetylmuramate + NAD+ <=> UDP-N-acetyl-3-(1-carboxyvinyl)-D-glucosamine + NADH + H+ (R03191, EC 1.3.1.98). Catalysed by UDP-N-acetylmuramate dehydrogenase: EJA05_08080.
- UDP-N-acetylmuramate => UDP-N-acetylmuramoyl-L-alanine. ATP + UDP-N-acetylmuramate + L-Alanine <=> ADP + Orthophosphate + UDP-N-acetylmuramoyl-L-alanine (R03193, EC 6.3.2.8). Catalysed by UDP-N-acetylmuramate--alanine ligase: EJA05_05075.
- UDP-N-acetylmuramoyl-L-alanine => UDP-N-acetylmuramoyl-L-alanyl-D-glutamate. ATP + UDP-N-acetylmuramoyl-L-alanine + D-Glutamate <=> ADP + Orthophosphate + UDP-N-acetylmuramoyl-L-alanyl-D-glutamate (R02783, EC 6.3.2.9). Catalysed by UDP-N-acetylmuramoylalanine--D-glutamate ligase: EJA05_05060.
- UDP-N-acetylmuramoyl-L-alanyl-gamma-D-glutamyl-L-lysine + D-Alanyl-D-alanine => UDPMurNAc(oyl-L-Ala-D-gamma-Glu-L-Lys-D-Ala-D-Ala). ATP + UDP-N-acetylmuramoyl-L-alanyl-gamma-D-glutamyl-L-lysine + D-Alanyl-D-alanine <=> ADP + Orthophosphate + UDPMurNAc(oyl-L-Ala-D-gamma-Glu-L-Lys-D-Ala-D-Ala) (R04573, EC 6.3.2.10). Catalysed by UDP-N-acetylmuramoyl-tripeptide--D-alanyl-D-alanine ligase: EJA05_05050.
- UDPMurNAc(oyl-L-Ala-D-gamma-Glu-L-Lys-D-Ala-D-Ala) + di-trans,poly-cis-Undecaprenyl phosphate => MurAc(oyl-L-Ala-D-gamma-Glu-L-Lys-D-Ala-D-Ala)-diphospho-undecaprenol. UDPMurNAc(oyl-L-Ala-D-gamma-Glu-L-Lys-D-Ala-D-Ala) + di-trans,poly-cis-Undecaprenyl phosphate <=> UMP + MurAc(oyl-L-Ala-D-gamma-Glu-L-Lys-D-Ala-D-Ala)-diphospho-undecaprenol (R05629, EC 2.7.8.13). Catalysed by phospho-N-acetylmuramoyl-pentapeptide-transferase: EJA05_05055.
- MurAc(oyl-L-Ala-D-gamma-Glu-L-Lys-D-Ala-D-Ala)-diphospho-undecaprenol => Undecaprenyl-diphospho-N-acetylmuramoyl-(N-acetylglucosamine)-L-alanyl-gamma-D-glutamyl-L-lysyl-D-alanyl-D-alanine. MurAc(oyl-L-Ala-D-gamma-Glu-L-Lys-D-Ala-D-Ala)-diphospho-undecaprenol + UDP-N-acetyl-alpha-D-glucosamine <=> Undecaprenyl-diphospho-N-acetylmuramoyl-(N-acetylglucosamine)-L-alanyl-gamma-D-glutamyl-L-lysyl-D-alanyl-D-alanine + UDP (R05662, EC 2.4.1.227). Catalysed by UDP-N-acetylglucosamine--N-acetylmuramyl-(pentapeptide) pyrophosphoryl-undecaprenol N-acetylglucosamine transferase: murG (EJA05_05070).
- UDP-N-acetylmuramoyl-L-alanyl-D-glutamate => UDP-N-acetylmuramoyl-L-alanyl-gamma-D-glutamyl-meso-2,6-diaminopimelate. ATP + UDP-N-acetylmuramoyl-L-alanyl-D-glutamate + meso-2,6-Diaminoheptanedioate <=> ADP + Orthophosphate + UDP-N-acetylmuramoyl-L-alanyl-gamma-D-glutamyl-meso-2,6-diaminopimelate (R02788, EC 6.3.2.13). Catalysed by UDP-N-acetylmuramoyl-L-alanyl-D-glutamate--2,6-diaminopimelate ligase: EJA05_05045.
- UDP-N-acetylmuramoyl-L-alanyl-gamma-D-glutamyl-meso-2,6-diaminopimelate + D-Alanyl-D-alanine => UDP-N-acetylmuramoyl-L-alanyl-D-glutamyl-6-carboxy-L-lysyl-D-alanyl-D-alanine. ATP + UDP-N-acetylmuramoyl-L-alanyl-gamma-D-glutamyl-meso-2,6-diaminopimelate + D-Alanyl-D-alanine <=> ADP + Orthophosphate + UDP-N-acetylmuramoyl-L-alanyl-D-glutamyl-6-carboxy-L-lysyl-D-alanyl-D-alanine (R04617, EC 6.3.2.10). Catalysed by UDP-N-acetylmuramoyl-tripeptide--D-alanyl-D-alanine ligase: EJA05_05050.
- UDP-N-acetylmuramoyl-L-alanyl-D-glutamyl-6-carboxy-L-lysyl-D-alanyl-D-alanine + di-trans,poly-cis-Undecaprenyl phosphate => Undecaprenyl-diphospho-N-acetylmuramoyl-L-alanyl-D-glutamyl-meso-2,6-diaminopimeloyl-D-alanyl-D-alanine. UDP-N-acetylmuramoyl-L-alanyl-D-glutamyl-6-carboxy-L-lysyl-D-alanyl-D-alanine + di-trans,poly-cis-Undecaprenyl phosphate <=> UMP + Undecaprenyl-diphospho-N-acetylmuramoyl-L-alanyl-D-glutamyl-meso-2,6-diaminopimeloyl-D-alanyl-D-alanine (R05630, EC 2.7.8.13). Catalysed by phospho-N-acetylmuramoyl-pentapeptide-transferase: EJA05_05055.
- Undecaprenyl-diphospho-N-acetylmuramoyl-L-alanyl-D-glutamyl-meso-2,6-diaminopimeloyl-D-alanyl-D-alanine => Undecaprenyl-diphospho-N-acetylmuramoyl-(N-acetylglucosamine)-L-alanyl-D-glutamyl-meso-2,6-diaminopimeloyl-D-alanyl-D-alanine. Undecaprenyl-diphospho-N-acetylmuramoyl-L-alanyl-D-glutamyl-meso-2,6-diaminopimeloyl-D-alanyl-D-alanine + UDP-N-acetyl-alpha-D-glucosamine <=> Undecaprenyl-diphospho-N-acetylmuramoyl-(N-acetylglucosamine)-L-alanyl-D-glutamyl-meso-2,6-diaminopimeloyl-D-alanyl-D-alanine + UDP (R05032, EC 2.4.1.227). Catalysed by UDP-N-acetylglucosamine--N-acetylmuramyl-(pentapeptide) pyrophosphoryl-undecaprenol N-acetylglucosamine transferase: murG.
- UDP-N-acetyl-3-(1-carboxyvinyl)-D-glucosamine => UDP-N-acetylmuramate. UDP-N-acetylmuramate + NADP+ <=> UDP-N-acetyl-3-(1-carboxyvinyl)-D-glucosamine + NADPH + H+ (R03192, EC 1.3.1.98). Catalysed by UDP-N-acetylmuramate dehydrogenase: EJA05_08080.
- D-Alanine <=> D-Alanyl-D-alanine. ATP + 2 D-Alanine <=> ADP + Orthophosphate + D-Alanyl-D-alanine (R01150, EC 6.3.2.4). Catalysed by D-alanine-D-alanine ligase: EJA05_05080.
- trans,trans-Farnesyl diphosphate => di-trans,poly-cis-Undecaprenyl diphosphate. trans,trans-Farnesyl diphosphate + 8 Isopentenyl diphosphate <=> di-trans,poly-cis-Undecaprenyl diphosphate + 8 Diphosphate (R06447, EC 2.5.1.31). Catalysed by undecaprenyl diphosphate synthase: uppS (EJA05_22025).
- di-trans,poly-cis-Undecaprenyl diphosphate => di-trans,poly-cis-Undecaprenyl phosphate. di-trans,poly-cis-Undecaprenyl diphosphate + H2O <=> di-trans,poly-cis-Undecaprenyl phosphate + Orthophosphate (R05627, EC 3.6.1.27). Catalysed by undecaprenyl-diphosphatase: EJA05_14325.

## Other genes on the map
- EJA05_26670: monofunctional biosynthetic peptidoglycan transglycosylase [K03814; EC 2.4.99.28]
- EJA05_26540: penicillin-binding protein 1A [K05366; EC 2.4.99.28, 3.4.16.4]
- mrcB (EJA05_04075): penicillin-binding protein 1B [K05365; EC 2.4.99.28, 3.4.16.4]
- EJA05_24965: penicillin-binding protein 1C [K05367; EC 2.4.99.28]
- mrdA (EJA05_03300): penicillin-binding protein 2 [K05515; EC 3.4.16.4]
- mrdA (EJA05_11715): penicillin-binding protein 2 [K05515; EC 3.4.16.4]
- EJA05_05040: penicillin-binding protein 2 [K03587; EC 3.4.16.4]
- EJA05_03320: D-alanyl-D-alanine carboxypeptidase [K07258; EC 3.4.16.4]
- dacB (EJA05_08895): D-alanyl-D-alanine carboxypeptidase/D-alanyl-D-alanine-endopeptidase [K07259; EC 3.4.16.4, 3.4.21.-]
